# Signaling pathways regulating pluripotency of stem cells - Sus scrofa (pig)
KEGG pathway ssc04550
Organism: Sus scrofa (pig) (Eukaryotes > Animals > Mammals > Artiodactyla)
Derived from the reference map by orthology, which does not show that the pathway is active here.
Class: Cellular Processes > Cellular community - eukaryotes

Pluripotent stem cells (PSCs) are basic cells with an indefinite self-renewal capacity and the potential to generate all the cell types of the three germinal layers. The types of PSCs known to date include embryonic stem (ES) and induced pluripotent stem (iPS) cells. ES cells are derived from the inner cell mass (ICM) of blastocyst-stage embryos. iPS cells are generated by reprogramming somatic cells back to pluripotent state with defined reprogramming factors, Oct4, Sox2, Klf4 and c-Myc (also known as Yamanaka factors). PSCs including ES cells and iPS cells are categorized into two groups by their morphology, gene expression profile and external signal dependence. Conventional mouse-type ES/iPS cells are called 'naive state' cells. They are mainly maintained under the control of LIF and BMP signaling. On the other hand, human-type ES/iPS cells, which are in need of Activin and FGF signaling, are termed 'primed state'. However, these signaling pathways converge towards the activation of a core transcriptional network that is similar in both groups and involves OCt4, Nanog and Sox2. The three transcription factors and their downstream target genes coordinately promote self-renewal and pluripotency.

## Interactions and regulation (reference wiring, genes placed by orthology)
Key: -> activation, -| inhibition, => induced expression, =| repressed expression, --- binding, -+- dissociation, ..> indirect effect, -/- lost interaction, ... state change.
LIF -> IL6ST/397451 [LIFR]
IL6ST/397451 [LIFR] -> JAK1/JAK2/JAK3; GRB2; PIK3CD group (PIK3CD, PIK3CA, PIK3CB, PIK3CG, PIK3R3, PIK3R1, PIK3R2, PIK3R5)
PIK3CD group -> AKT1/AKT2/AKT3 (indirect effect)
GRB2 -> MAP2K1/MAP2K2 (indirect effect)
MAP2K1/MAP2K2 -> MAPK1/MAPK3 (phosphorylation)
MAPK1/MAPK3 -| TBX3
TBX3 => NANOG
NANOG => POU5F1
POU5F1 => SOX2
SOX2 => NANOG
JAK1/JAK2/JAK3 -> STAT3
STAT3 => KLF4; MYC
KLF4 => SOX2
INHBA group (INHBA, INHBB, INHBC, INHBE) -> ACVR1B group (ACVR1B, ACVR1C, ACVR2A, ACVR2B)
ACVR1B group -> SMAD2/SMAD3
NODAL -> ACVR1B group
BMP4 -> BMPR1A group (BMPR1A, BMPR1B, ACVR1, BMPR2)
BMPR1A group -> SMAD1/SMAD5/SMAD9
BMPR1A group -| MAPK1/MAPK3; MAPK13 group (MAPK13, MAPK14, MAPK11, MAPK12) (indirect effect)
SMAD1/SMAD5/SMAD9 => DUSP9; ID1 group (ID1, ID2, ID3, ID4)
SMAD1/SMAD5/SMAD9 --- SMAD4
DUSP9 -| MAPK1/MAPK3
WNT1 group (WNT1, WNT2, WNT2B, WNT3A, WNT3, WNT4, WNT5B, WNT5A, WNT6, WNT7A, WNT7B, WNT8B, WNT8A, WNT9A, WNT9B, WNT10B, WNT10A, WNT11, WNT16) -> FZD2 group (FZD2, FZD3, FZD4, FZD5, FZD8, FZD6, FZD7, FZD1, FZD10, FZD9)
FZD2 group -> DVL1/DVL3/DVL2
DVL1/DVL3/DVL2 -| GSK3B
GSK3B -| CTNNB1 (phosphorylation)
CTNNB1 -| TCF3
TCF3 =| ESRRB
the complex of APC/APC2 + AXIN1/AXIN2 + CTNNB1 -> TCF7
SMAD2/SMAD3 --- SMAD4
FGF2 -> FGFR1 group (FGFR1, FGFR2, FGFR3, FGFR4)
FGFR1 group -> HRAS/KRAS/NRAS; PIK3CD group
HRAS/KRAS/NRAS -> RAF1
RAF1 -> MAP2K1/MAP2K2 (phosphorylation)
IGF1 -> IGF1R
IGF1R -> PIK3CD group
WNT1 group -> FZD2 group
GSK3B -| MYC (phosphorylation)

## Genes
WNT2 (100516839): protein Wnt-2 [K00182]
WNT2B (100520560): protein Wnt-2b isoform X1 [K00182]
WNT3A (100514950): protein Wnt-3a isoform X1 [K00312]
WNT3 (100519512): proto-oncogene Wnt-3 isoform X1 [K00312]
WNT4 (100327037): protein Wnt-4 [K00408]
WNT5B (100516268): LOW QUALITY PROTEIN: protein Wnt-5b [K00444]
WNT5A (100627056): protein Wnt-5a isoform X1 [K00444]
WNT6 (100622044): protein Wnt-6 [K00445]
WNT7A (100153445): protein Wnt-7a [K00572]
WNT7B (100626947): protein Wnt-7b isoform X1 [K00572]
WNT8B (100513655): protein Wnt-8b isoform X1 [K00714]
WNT8A (100739710): protein Wnt-8a [K00714]
PIK3CD (100518131): phosphatidylinositol 4,5-bisphosphate 3-kinase catalytic subunit delta isoform isoform X1 [K00922; EC 2.7.1.153]
PIK3CA (100621789): phosphatidylinositol 4,5-bisphosphate 3-kinase catalytic subunit alpha isoform [K00922; EC 2.7.1.153]
PIK3CB (100622559): phosphatidylinositol 4,5-bisphosphate 3-kinase catalytic subunit beta isoform isoform X1 [K00922; EC 2.7.1.153]
PIK3CG (396979): phosphatidylinositol 4,5-bisphosphate 3-kinase catalytic subunit gamma isoform [K00922; EC 2.7.1.153]
WNT9A (100512949): protein Wnt-9a [K01064]
WNT9B (100738655): protein Wnt-9b [K01064]
WNT10B (100126276): protein Wnt-10b precursor [K01357]
WNT10A (100623646): LOW QUALITY PROTEIN: protein Wnt-10a [K01357]
WNT11 (100521912): protein Wnt-11 [K01384]
WNT16 (100511484): protein Wnt-16 [K01558]
APC (100517932): adenomatous polyposis coli protein [K02085]
APC2 (100579172): adenomatous polyposis coli protein 2 [K02085]
CTNNB1 (397657): catenin beta-1 [K02105]
AXIN1 (100523725): axin-1 isoform X1 [K02157]
FZD2 (100337669): frizzled-2 precursor [K02235]
FZD3 (100153078): frizzled-3 isoform X1 [K02329]
DVL1 (100525170): segment polarity protein dishevelled homolog DVL-1 isoform X2 [K02353]
DVL3 (100621038): segment polarity protein dishevelled homolog DVL-3 isoform X1 [K02353]
DVL2 (100625452): LOW QUALITY PROTEIN: segment polarity protein dishevelled homolog DVL-2 [K02353]
FZD4 (100520319): LOW QUALITY PROTEIN: frizzled-4 [K02354]
FZD5 (100519058): frizzled-5 [K02375]
FZD8 (110255708): LOW QUALITY PROTEIN: frizzled-8 [K02375]
FZD6 (100157360): frizzled-6 precursor [K02376]
FZD7 (100513691): frizzled-7 [K02432]
FZD1 (110262227): frizzled-1 [K02432]
TCF7 (100512951): transcription factor 7 isoform X1 [K02620]
PIK3R3 (100511937): phosphatidylinositol 3-kinase regulatory subunit gamma isoform X1 [K02649]
PIK3R1 (100623707): phosphatidylinositol 3-kinase regulatory subunit alpha isoform X2 [K02649]
PIK3R2 (100739510): phosphatidylinositol 3-kinase regulatory subunit beta [K02649]
PIK3R5 (396851): phosphoinositide 3-kinase regulatory subunit 5 [K02649]
HRAS (110259208): GTPase HRas isoform X1 [K02833]
FZD10 (100511782): frizzled-10 [K02842]
FZD9 (100625784): frizzled-9 [K02842]
GSK3B (100126852): glycogen synthase kinase-3 beta [K03083; EC 2.7.11.26]
WNT1 (100525462): proto-oncogene Wnt-1 [K03209]
FGFR1 (100153248): LOW QUALITY PROTEIN: fibroblast growth factor receptor 1 [K04362; EC 2.7.10.1]
GRB2 (100192436): growth factor receptor-bound protein 2 [K04364]
RAF1 (100737448): RAF proto-oncogene serine/threonine-protein kinase isoform X1 [K04366; EC 2.7.11.1]
MAP2K1 (100233191): dual specificity mitogen-activated protein kinase kinase 1 [K04368; EC 2.7.12.2]
MAP2K2 (100525505): dual specificity mitogen-activated protein kinase kinase 2 [K04369; EC 2.7.12.2]
MAPK1 (100153927): mitogen-activated protein kinase 1 [K04371; EC 2.7.11.24]
MAPK3 (445013): mitogen-activated protein kinase 3 [K04371; EC 2.7.11.24]
MYC (448810): myc proto-oncogene protein [K04377]
AXIN2 (100739604): axin-2 isoform X1 [K04385]
MAPK13 (100155841): mitogen-activated protein kinase 13 isoform X1 [K04441; EC 2.7.11.24]
MAPK14 (100156630): mitogen-activated protein kinase 14 isoform X1 [K04441; EC 2.7.11.24]
MAPK11 (110260605): mitogen-activated protein kinase 11 isoform X1 [K04441; EC 2.7.11.24]
MAPK12 (574062): mitogen-activated protein kinase 12 [K04441; EC 2.7.11.24]
JAK2 (397201): tyrosine-protein kinase JAK2 [K04447; EC 2.7.10.2]
AKT1 (100126861): RAC-alpha serine/threonine-protein kinase [K04456; EC 2.7.11.1]
AKT2 (100127478): RAC-beta serine/threonine-protein kinase [K04456; EC 2.7.11.1]
AKT3 (100513811): RAC-gamma serine/threonine-protein kinase [K04456; EC 2.7.11.1]
SMAD2 (100155304): mothers against decapentaplegic homolog 2 [K04500]
SMAD3 (397260): mothers against decapentaplegic homolog 3 [K04500, K23605]
SMAD4 (397142): mothers against decapentaplegic homolog 4 [K04501]
BMP4 (100113425): bone morphogenetic protein 4 precursor [K04662]
NODAL (110256843): nodal homolog [K04666]
INHBA (397093): inhibin beta A chain precursor [K04667]
LEFTY2 (100337677): left-right determination factor 2 precursor [K04668]
LEFTY1 (100524517): LOW QUALITY PROTEIN: left-right determination factor 2 [K04668]
ACVR2A (397282): activin receptor type-2A precursor [K04670; EC 2.7.11.30]
BMPR2 (100127483): bone morphogenetic protein receptor type-2 precursor [K04671; EC 2.7.11.30]
BMPR1A (100169652): bone morphogenetic protein receptor type-1A precursor [K04673; EC 2.7.11.30]
ACVR1 (100152307): activin receptor type-1 isoform X2 [K04675; EC 2.7.11.30]
SMAD1 (397016): mothers against decapentaplegic homolog 1 [K04676]
ID1 (100522839): DNA-binding protein inhibitor ID-1 [K04680]
STAT3 (733648): signal transducer and activator of transcription 3 [K04692]
397451: LOW QUALITY PROTEIN: leukemia inhibitory factor receptor [K05058]
IL6ST (100037294): interleukin-6 receptor subunit beta precursor [K05060]
IGF1R (397350): insulin-like growth factor 1 receptor precursor [K05087; EC 2.7.10.1]
FGFR2 (396762): fibroblast growth factor receptor 2 precursor [K05093; EC 2.7.10.1]
FGFR3 (100514115): fibroblast growth factor receptor 3 isoform X1 [K05094; EC 2.7.10.1]
FGFR4 (100127133): fibroblast growth factor receptor 4 [K05095; EC 2.7.10.1]
LIF (399503): leukemia inhibitory factor precursor [K05419]
IGF1 (397491): insulin-like growth factor I precursor [K05459]
KRAS (100518251): GTPase KRas isoform X2 [K07827]
NRAS (100739349): GTPase NRas precursor [K07828]
ONECUT1 (100152052): hepatocyte nuclear factor 6 isoform X1 [K08026]
PAX6 (100514152): paired box protein Pax-6 isoform 1 [K08031]
ESRRB (100151940): steroid hormone receptor ERR2 isoform X3 [K08553]
TCF3 (100524070): transcription factor E2-alpha isoform X1 [K09063]
HAND1 (541594): heart- and neural crest derivatives-expressed protein 1 [K09071]
NEUROG1 (100511625): neurogenin-1 [K09081]
REST (100520754): RE1-silencing transcription factor [K09222]
100621006: RE1-silencing transcription factor-like [K09222]
HOXD1 (100157662): homeobox protein Hox-D1 [K09301]
HOXA1 (100520162): homeobox protein Hox-A1 isoform X1 [K09301]
HOXB1 (100521817): homeobox protein Hox-B1 [K09301]
OTX1 (100520485): homeobox protein OTX1 [K09326]
HESX1 (100623612): homeobox expressed in ES cells 1 [K09354]
POU5F1 (100127461): POU domain, class 5, transcription factor 1 [K09367]
ISL1 (100511417): insulin gene enhancer protein ISL-1 [K09370]
ZFHX3 (100519194): zinc finger homeobox protein 3 [K09378]
NANOG (100170132): homeobox protein NANOG [K10164]
NANOG (106507523): homeobox protein NANOG [K10164]
TBX3 (100152741): T-box transcription factor TBX3 isoform X2 [K10177]
RIF1 (100622500): telomere-associated protein RIF1 isoform X1 [K11138]
JAK1 (397202): tyrosine-protein kinase JAK1 [K11217; EC 2.7.10.2]
JAK3 (100518649): tyrosine-protein kinase JAK3 isoform X1 [K11218; EC 2.7.10.2]
KAT6A (100523576): LOW QUALITY PROTEIN: histone acetyltransferase KAT6A [K11305; EC 2.3.1.48]
SETDB1 (100157920): histone-lysine N-methyltransferase SETDB1 isoform X1 [K11421; EC 2.1.1.366]
BMI1 (100520800): polycomb complex protein BMI-1 [K11459]
PCGF2 (100628192): polycomb group RING finger protein 2 isoform X1 [K11460]
PCGF6 (102164478): polycomb group RING finger protein 6 isoform X1 [K11470]
JARID2 (100524569): protein Jumonji isoform X5 [K11478]
PCGF1 (100514636): polycomb group RING finger protein 1 [K11487]
PCGF3 (100513214): polycomb group RING finger protein 3 isoform X1 [K11488]
PCGF5 (100522283): polycomb group RING finger protein 5 isoform X1 [K11489]
ACVR1B (100152462): activin receptor type-1B precursor [K13567; EC 2.7.11.30]
ACVR1C (100156756): activin receptor type-1C isoform X2 [K13568; EC 2.7.11.30]
BMPR1B (396691): bone morphogenetic protein receptor type-1B [K13578; EC 2.7.11.30]
ACVR2B (448845): activin receptor type-2B precursor [K13596; EC 2.7.11.30]
SMARCAD1 (100515330): SWI/SNF-related matrix-associated actin-dependent regulator of chromatin subfamily A containing DEAD/H box 1 isoform X1 [K14439; EC 5.6.2.-]
MEIS1 (100517152): homeobox protein Meis1 isoform X4 [K15613]
SMAD5 (100624262): mothers against decapentaplegic homolog 5 isoform X1 [K16790]
SMAD9 (100153584): mothers against decapentaplegic homolog 9 [K16791]
SOX2 (407739): transcription factor SOX-2 [K16796]
ID2 (654298): DNA-binding protein inhibitor ID-2 [K17693]
ID3 (100626978): DNA-binding protein inhibitor ID-3 [K17694]
ID4 (100144508): DNA-binding protein inhibitor ID-4 [K17695]
KLF4 (595111): Krueppel-like factor 4 [K17846]
MYF5 (100153269): myogenic factor 5 [K18484]
ZIC3 (100156863): zinc finger protein ZIC 3 isoform X1 [K18487]
DLX5 (100286863): homeobox protein DLX-5 [K18489]
102159232: uncharacterized protein LOC102159232 [K18491]
ESX1 (102165176): homeobox protein ESX1 [K18491]
LHX5 (100153154): LIM/homeobox protein Lhx5 [K18493]
FGF2 (397643): fibroblast growth factor 2 [K18497]
DUSP9 (100519006): dual specificity protein phosphatase 9 isoform X1 [K18498; EC 3.1.3.16, 3.1.3.48]
SKIL (100153567): ski-like protein isoform X1 [K18499]
INHBB (397490): inhibin beta B chain precursor [K22687]
INHBC (100620084): inhibin beta C chain [K22688]
INHBE (100518554): LOW QUALITY PROTEIN: inhibin beta E chain [K22689]
